RNA polymerase in Sporosarcina psychrophila DSM 6497

Genome GCF_001590685.1 (Bacilli); 10 of 16 orthologous groups present.

- RpoA, DNA-directed RNA polymerase, alpha subunit/40 kD subunit (COG0202): AZE41_RS01570 (WP_067204816.1, 314 aa)
- RpoB, DNA-directed RNA polymerase, beta subunit/140 kD subunit (COG0085): AZE41_RS01395 (WP_067204721.1, 1177 aa)
- RpoC, DNA-directed RNA polymerase, beta' subunit/160 kD subunit (COG0086): AZE41_RS01400 (WP_067204724.1, 1195 aa)
- RpoD, DNA-directed RNA polymerase, sigma subunit (sigma70/sigma32) (COG0568): AZE41_RS13225 (WP_067210248.1, 372 aa)
- RpoE, DNA-directed RNA polymerase specialized sigma subunit, sigma24 family (COG1595): AZE41_RS01355 (WP_197485353.1, 215 aa), AZE41_RS01695 (WP_067204872.1, 187 aa), AZE41_RS02185 (WP_067213807.1, 165 aa), AZE41_RS03420 (WP_082786476.1, 178 aa), AZE41_RS05165 (WP_067206434.1, 718 aa), AZE41_RS05170 (WP_067206436.1, 717 aa), AZE41_RS05175 (WP_067206439.1, 181 aa), AZE41_RS06845 (WP_067207207.1, 169 aa), AZE41_RS10950 (WP_067209202.1, 177 aa), AZE41_RS11345 (WP_067209376.1, 165 aa), AZE41_RS12675 (WP_231885674.1, 171 aa), AZE41_RS13660 (WP_067210443.1, 187 aa), AZE41_RS14725 (WP_067210890.1, 167 aa), AZE41_RS16600 (WP_067211747.1, 164 aa), AZE41_RS16720 (WP_067211798.1, 174 aa), AZE41_RS18645 (WP_067212697.1, 97 aa), AZE41_RS18970 (WP_067212852.1, 160 aa), AZE41_RS19875 (WP_067213306.1, 181 aa), AZE41_RS19910 (WP_067213322.1, 172 aa), AZE41_RS21145 (WP_231885741.1, 178 aa)
- RpoE, DNA-directed RNA polymerase, delta subunit (COG3343): AZE41_RS19595 (WP_082786741.1, 190 aa)
- RpoEps, DNA-dependent RNA polymerase auxiliary subunit epsilon (COG5503): AZE41_RS16320 (WP_067211608.1, 69 aa)
- RpoN, DNA-directed RNA polymerase specialized sigma subunit, sigma54 homolog (COG1508): AZE41_RS06735 (WP_067207138.1, 434 aa)
- RpoZ, DNA-directed RNA polymerase, subunit K/omega (COG1758): AZE41_RS15795 (WP_067211360.1, 74 aa)
- FliA, DNA-directed RNA polymerase specialized sigma subunit (COG1191): AZE41_RS02635 (WP_082786790.1, 281 aa), AZE41_RS15410 (WP_067211191.1, 260 aa)
Not found in this genome: RpoF (COG1460), RPB5 (COG2012), RPB7 (COG1095), RPB9 (COG1594), RPB11 (COG1761), RPC10 (COG1996)
